# Aminobenzoate degradation - Flavihumibacter fluvii
KEGG pathway flc00627
Organism: Flavihumibacter fluvii (Prokaryotes > Bacteria > Bacteroidota > Flavihumibacter)
Projected from a reference pathway through KEGG orthologs, so not all of it need apply to this organism.
Class: Metabolism > Xenobiotics biodegradation and metabolism

Reactions:
* Phenol => 4-Hydroxybenzoate. 4-Hydroxybenzoate <=> Phenol + CO2 (R01238, EC 4.1.1.61). Catalysed by flavin prenyltransferase: KJS93_01485.
* Benzamide => Benzoate. Benzamide + H2O <=> Benzoate + Ammonia (R05590, EC 3.5.1.4). Catalysed by amidase: KJS93_07650.
